One subsystem of EMBL GEMs Pontibacter indicus LP100, a genome-scale metabolic model of Pontibacter indicus LP100: 13 reactions and 9 genes.
The model file names no subsystems; reactions are grouped by the subsystem or pathway that their identifiers have in BiGG, VMH, KEGG or MetaCyc, so a group may be only a fragment of its pathway.

- L-Arginine + H2O => Urea + L Ornithine in the cytosol. Arginase (EC 3.5.3.1), encoded by WP_076667463.1.
- Carbamoyl phosphate + L Ornithine <=> L-Citrulline + H+ + Phosphate in the cytosol. Ornithine carbamoyltransferase (EC 2.1.3.3), encoded by WP_076666266.1.
- (R)-2,3-Dihydroxy-3-methylpentanoate => H2O + R 2 Oxo 3 methylpentanoate in the cytosol. Dihydroxy acid dehydratase  2 3 dihydroxy 3 methylpentanoate, no gene assigned.
- H2O + L-Isoleucine + NAD+ <=> H+ + NADH + Ammonium + R 2 Oxo 3 methylpentanoate in the cytosol. Isoleucine dehydrogenase (EC 1.4.1.20, 1.4.1.9), encoded by WP_076668636.1.
- Reduced glutathione + H2O <=> Cys-Gly + L-Glutamate in the extracellular space. Gamma glutamyltransferase (EC 3.4.19, 3.4.19.13), encoded by WP_076666030.1.
- L-Glutamine + 5-[(5-phospho-1-deoxyribulos-1-ylamino)methylideneamino]-1-(5-phosphoribosyl)imidazole-4-carboxamide => 5-Amino-1-(5-Phospho-D-ribosyl)imidazole-4-carboxamide + D-erythro-1-(Imidazol-4-yl)glycerol 3-phosphate + L-Glutamate + 2 H+ in the cytosol. Imidazole glycerol 3 phosphate synthase (EC 2.4.2.-, 4.1.3.-, 4.3.2.), encoded by WP_076666297.1.
- L-Glutamate + 3-(Imidazol-4-yl)-2-oxopropyl phosphate => 2-Oxoglutarate + H+ + L-Histidinol phosphate in the cytosol. Histidinol phosphate transaminase (EC 2.6.1.9), encoded by WP_076670866.1.
- H2O + 4-Imidazolone-5-propanoate => N-Formimidoyl-L-glutamate in the cytosol. Imidazolonepropionase (EC 3.5.2, 3.5.2.7), encoded by WP_076665839.1.
- CoA + NAD+ + S Methylmalonate semialdehyde => CO2 + NADH + Propanoyl-CoA in the cytosol. Methylmalonate semialdehyde dehydrogenase  acylating, no gene assigned.
- O-Succinyl-L-homoserine + Methanethiol => H+ + L-Methionine + Succinate in the cytosol. O succinylhomoserine lyase  methanethiol (EC 4.2.99.9), no gene assigned.
- Hydrogen peroxide + L-Methionine => H2O + L Methionine S oxide in the cytosol. L methionine S oxide reductase  H2O2, encoded by WP_076667095.1.
- Reduced thioredoxin + L Methionine S oxide => H2O + L-Methionine + Oxidized thioredoxin in the cytosol. L methionine S oxide reductase  trdrd (EC 1.8.4.13, 1.8.4.14), encoded by WP_076667095.1.
- L-Cysteine + H2O => H+ + Hydrogen sulfide + Ammonium + Pyruvate in the cytosol. Tryptophanase  L cysteine (EC 4.4.1.1, 4.4.1.28, 4.4.1.8), encoded by WP_076669461.1.

Genes: WP_076667463.1, WP_076666030.1, WP_076670866.1, WP_076666297.1, WP_076668636.1, WP_076665839.1, WP_076667095.1, WP_076666266.1, WP_076669461.1

Subsystem: Amino acids and related molecules